# Fructose and mannose metabolism - Caulobacter inopinatus
KEGG pathway ciw00051
Organism: Caulobacter inopinatus (Prokaryotes > Bacteria > Alphaproteobacteria > Caulobacter)
Derived from the reference map by orthology, which does not show that the pathway is active here.
Only part of this genome's gene assignments is listed here.
Class: Metabolism > Carbohydrate metabolism

## Reactions
  D-Fructose 1,6-bisphosphate => D-Fructose 6-phosphate. D-Fructose 1,6-bisphosphate + H2O <=> D-Fructose 6-phosphate + Orthophosphate (R00762, EC 3.1.3.11). Catalysed by fructose-1,6-bisphosphatase II / sedoheptulose-1,7-bisphosphatase: glpX (ABOZ73_18595).
